A KEGG organism pathway
Organism: Desulfolutivibrio sulfoxidireducens (Prokaryotes > Bacteria > Thermodesulfobacteriota > Desulfolutivibrio)
Genes are placed on KEGG's reference pathway by orthology. The organism may not use every step.

## Genes
GD604_03155: anthranilate synthase component I family protein [K01657; EC 4.1.3.27]
GD604_03150: aminodeoxychorismate/anthranilate synthase component II [K01658; EC 4.1.3.27]
GD604_14405: response regulator [K07667]
GD604_02465: glutamate decarboxylase [K01580; EC 4.1.1.15]
GD604_02470: amino acid permease [K20265]
GD604_00805: ABC transporter substrate-binding protein [K01999]
GD604_02170: ABC transporter substrate-binding protein [K01999]
GD604_02175: ABC transporter substrate-binding protein [K01999]
GD604_03560: ABC transporter substrate-binding protein [K01999]
GD604_04170: ABC transporter substrate-binding protein [K01999]
GD604_05300: ABC transporter substrate-binding protein [K01999]
GD604_06870: ABC transporter substrate-binding protein [K01999]
GD604_06980: ABC transporter substrate-binding protein [K01999]
GD604_07670: ABC transporter substrate-binding protein [K01999]
GD604_13135: ABC transporter substrate-binding protein [K01999]
GD604_15785: ABC transporter substrate-binding protein [K01999]
GD604_15790: ABC transporter substrate-binding protein [K01999]
GD604_16170: ABC transporter substrate-binding protein [K01999]
GD604_17415: ABC transporter substrate-binding protein [K01999]
GD604_02165: branched-chain amino acid ABC transporter permease [K01997]
GD604_05305: branched-chain amino acid ABC transporter permease [K01997]
GD604_06860: branched-chain amino acid ABC transporter permease [K01997]
GD604_06990: branched-chain amino acid ABC transporter permease [K01997]
GD604_13130: branched-chain amino acid ABC transporter permease [K01997]
GD604_16165: branched-chain amino acid ABC transporter permease [K01997]
GD604_17420: branched-chain amino acid ABC transporter permease [K01997]
GD604_02160: branched-chain amino acid ABC transporter permease [K01998]
GD604_05310: branched-chain amino acid ABC transporter permease [K01998]
GD604_06865: branched-chain amino acid ABC transporter permease [K01998]
GD604_06985: branched-chain amino acid ABC transporter permease [K01998]
GD604_13125: branched-chain amino acid ABC transporter permease [K01998]
livM (GD604_16160): high-affinity branched-chain amino acid ABC transporter permease LivM [K01998]
GD604_17425: branched-chain amino acid ABC transporter permease [K01998]
GD604_02155: ATP-binding cassette domain-containing protein [K01995]
GD604_05315: ATP-binding cassette domain-containing protein [K01995]
GD604_06845: ATP-binding cassette domain-containing protein [K01995]
GD604_13120: ATP-binding cassette domain-containing protein [K01995]
GD604_16175: ATP-binding cassette domain-containing protein [K01995]
GD604_17430: ATP-binding cassette domain-containing protein [K01995]
GD604_02150: ATP-binding cassette domain-containing protein [K01996]
GD604_05320: ATP-binding cassette domain-containing protein [K01996]
GD604_06875: ATP-binding cassette domain-containing protein [K01996]
GD604_13115: ATP-binding cassette domain-containing protein [K01996]
GD604_16155: ATP-binding cassette domain-containing protein [K01996]
GD604_17435: ATP-binding cassette domain-containing protein [K01996]
GD604_01255: MBL fold metallo-hydrolase [K13075; EC 3.1.1.81]
GD604_05105: AMP-binding protein [K01897; EC 6.2.1.3]
GD604_06850: AMP-binding protein [K01897; EC 6.2.1.3]
GD604_01720: cyclic nucleotide-binding domain-containing protein [K10914]
ribD (GD604_03435): bifunctional diaminohydroxyphosphoribosylaminopyrimidine deaminase/5-amino-6-(5-phosphoribosylamino)uracil reductase RibD [K11752; EC 3.5.4.26, 1.1.1.193]
GD604_09885: EamA-like transporter family protein [K09936]
GD604_03585: peptide-binding protein [K02035]
GD604_08545: ABC transporter substrate-binding protein [K02035]
GD604_06370: ABC transporter permease subunit [K02033]
GD604_08550: ABC transporter permease subunit [K02033]
GD604_06365: ABC transporter permease subunit [K02034]
GD604_08555: ABC transporter permease subunit [K02034]
GD604_08560: ATP-binding cassette domain-containing protein [K02031]
GD604_11875: ATP-binding cassette domain-containing protein [K02031]
GD604_08565: ATP-binding cassette domain-containing protein [K02032]
GD604_11870: ATP-binding cassette domain-containing protein [K02032]
yidC (GD604_06085): membrane protein insertase YidC [K03217]
secE (GD604_07580): preprotein translocase subunit SecE [K03073]
secG (GD604_09860): preprotein translocase subunit SecG [K03075]
secY (GD604_05490): preprotein translocase subunit SecY [K03076]
yajC (GD604_09465): preprotein translocase subunit YajC [K03210]
secA (GD604_15320): preprotein translocase subunit SecA [K03070; EC 7.4.2.8]
ftsY (GD604_10270): signal recognition particle-docking protein FtsY [K03110]
GD604_13660: signal recognition particle protein [K03106; EC 3.6.5.4]

## Compounds on the reference map, across all species
Oxygen; Orthophosphate; Sulfate; Succinate semialdehyde; 4-Aminobutanoate; L-Noradrenaline; L-Adrenaline; L-Fucose; N-Butyryl-L-homoserine lactone; N-(3-Oxooctanoyl)homoserine lactone; N-Heptanoylhomoserine lactone; N-(3-Hydroxy-7-cis-tetradecenoyl)homoserine lactone; 2-Heptyl-3-hydroxy-quinolone; AI-2; 3',5'-Cyclic diGMP; CAI-1; N-Acyl-L-homoserine lactone; cis-11-Methyl-2-dodecenoic acid; 2-Heptyl-4(1H)-quinolone; N-(4-Coumaroyl)-L-homoserine lactone; (4S)-4-Hydroxy-5-phosphooxypentane-2,3-dione; N-(3-Hydroxybutanoyl)-L-homoserine lactone; N-Hexanoyl-L-homoserine lactone; N-(3-Oxohexanoyl)-L-homoserine lactone; N-Octanoyl-L-homoserine lactone; N-3-Hydroxyoctanoyl-L-homoserine lactone; N-3-Oxo-dodecanoyl-L-homoserine lactone; cis-2-Dodecenoic acid; AIP-1; CSP; CSP; Blp; SHP2; SHP3; cCF10; iCF10; cAD1; iAD1; ComX pheromone; PhrA pentapeptide; PhrC pentapeptide; PhrE pentapeptide; PhrF pentapeptide; PhrG pentapeptide; PhrH pentapeptide; PhrK pentapeptide; NprX peptide; PapR peptide; AIP-2; AIP-3; AIP-4; AgrD peptide; AgrD1 peptide; GBAP; R-THMF

This pathway is Quorum sensing - Desulfolutivibrio sulfoxidireducens.
KEGG pathway dsx02024
Class: Cellular Processes > Cellular community - prokaryotes

Quorum sensing (QS) is a regulatory system that allows bacteria to share information about cell density and adjust gene expression accordingly. All QS bacteria produce and release chemical signal molecules called autoinducers (AIs) that increase in concentration as a function of cell density. The most commonly studied AIs belong to one of the following three categories: acylated homoserine lactones, also referred to as AI-1, used by Gram-negative bacteria; peptide signals, used by Gram-positive bacteria; and AI-2, used by both Gram-negative and Gram-positive bacteria. QS can be divided into at least 4 steps: production of AIs by the bacterial cell; release of AIs, either actively or passively, into the surrounding environment; recognition of AIs by specific receptors; and leading to changes in gene regulation once they exceed a threshold concentration. The processes controlled by QS include virulence, competence, conjugation, antibiotic production, motility, sporulation, and biofilm formation.

## Related pathways
Flagellar assembly
